# Redox homeostasis > thiol-based redox regulation > thioredoxin activities > O-type thioredoxin

Organism: Setaria viridis
Source: MapMan bin assignment (PLAZA 5.0)

Genes assigned to this bin (1):
- LOC117851267 (thioredoxin O, mitochondrial)

Identifier: 10.4.3.3
Parent bin: Redox homeostasis > thiol-based redox regulation > thioredoxin activities
